Organism: Candidozyma pseudohaemuli. Proteins placed by automatic annotation (unreviewed entries).

Other members. Genes: C7M61_003156 (A0A2P7YPL4)

Pathway: S-adenosylmethioninamine biosynthesis (amine and polyamine biosynthesis) in Candidozyma pseudohaemuli.
